Organism: Maridesulfovibrio gilichinskyi. Proteins placed by automatic annotation (unreviewed entries).

Sub-pathway: cob(II)yrinate a,c-diamide from sirohydrochlorin (anaerobic route)
Step 6 of 10: cobalt-precorrin-5B (C(1))-methyltransferase (EC 2.1.1.195). Genes: cbiD (SAMN06295933_2671, A0A1X7E572)
  Co-precorrin-5B + S-adenosyl-L-methionine = Co-precorrin-6A + S-adenosyl-L-homocysteine [RHEA:26285]
Step 10 of 10: cobyrinate a,c-diamide synthase (glutamine-hydrolyzing) (EC 6.3.5.11). Genes: cbiA (SAMN06295933_1935, A0A1X7DIA4), cbiA (SAMN06295933_2673, A0A1X7E6D0)
  cob(II)yrinate + 2 L-glutamine + 2 ATP + 2 H2O = cob(II)yrinate a,c diamide + 2 L-glutamate + 2 ADP + 2 phosphate + 2 H(+) [RHEA:26289]

Sub-pathway: adenosylcobalamin from cob(II)yrinate a,c-diamide
Step 5 of 7: adenosylcobinamide-phosphate guanylyltransferase (EC 2.7.7.62); adenosylcobinamide kinase (EC 2.7.1.156). Genes: SAMN06295933_1394 (A0A1X7CXH2)
  adenosylcob(III)inamide phosphate + GTP + H(+) = adenosylcob(III)inamide-GDP + diphosphate [RHEA:22712]
  adenosylcob(III)inamide + GTP = adenosylcob(III)inamide phosphate + GDP + H(+) [RHEA:15765]
  adenosylcob(III)inamide + ATP = adenosylcob(III)inamide phosphate + ADP + H(+) [RHEA:15769]
Step 7 of 7: adenosylcobinamide-GDP ribazoletransferase (EC 2.7.8.26). Genes: cobS (SAMN06295933_2892, A0A1X7EFW3)
  alpha-ribazole + adenosylcob(III)inamide-GDP = adenosylcob(III)alamin + GMP + H(+) [RHEA:16049]
  alpha-ribazole 5'-phosphate + adenosylcob(III)inamide-GDP = adenosylcob(III)alamin 5'-phosphate + GMP + H(+) [RHEA:23560]

Not placed at a step:
Member: threonine-phosphate decarboxylase (EC 4.1.1.81). Genes: cobQ (SAMN06295933_3103, A0A1X7ELN0)
  O-phospho-L-threonine + H(+) = (R)-1-aminopropan-2-yl phosphate + CO2 [RHEA:11492]
Other members. Genes: cobD (SAMN06295933_0459, A0A1X7C7I0), SAMN06295933_1161 (A0A1X7CSR4), SAMN06295933_2669 (A0A1X7E564), SAMN06295933_2670 (A0A1X7E6A8), SAMN06295933_3302 (A0A1X7ESB5), SAMN06295933_3510 (A0A1X7EZ84)

Pathway: adenosylcobalamin biosynthesis (cofactor biosynthesis) in Maridesulfovibrio gilichinskyi.
